Selenocysteinyl-tRNA(Sec) biosynthesis in Methanocalculus chunghsingensis

Class: Aminoacyl-tRNA biosynthesis. Proteins placed by automatic annotation (unreviewed entries).

Sub-pathway: L-seryl-tRNA(Sec) from L-serine and tRNA(Sec)
Step 1 of 1: serine--tRNA ligase (EC 6.1.1.11). Genes: serS (RJ53_02045, A0A8J7W8V3)
  tRNA(Ser) + L-serine + ATP = L-seryl-tRNA(Ser) + AMP + diphosphate + H(+) [RHEA:12292]
  tRNA(Sec) + L-serine + ATP = L-seryl-tRNA(Sec) + AMP + diphosphate + H(+) [RHEA:42580]
